# Histidine metabolism - Mammaliicoccus sciuri
KEGG pathway sscu00340
Organism: Mammaliicoccus sciuri (Prokaryotes > Bacteria > Bacilli > Mammaliicoccus)
Derived from the reference map by orthology, which does not show that the pathway is active here.
Class: Metabolism > Amino acid metabolism

Histidine degradation, histidine => N-formiminoglutamate => glutamate (module M00045, complete in this genome):
1. L-Histidine => Urocanate. L-Histidine <=> Urocanate + Ammonia (R01168, EC 4.3.1.3). Catalysed by histidine ammonia-lyase: hutH (CEP64_12590).
2. Urocanate => 4-Imidazolone-5-propanoate. 4-Imidazolone-5-propanoate <=> Urocanate + H2O (R02914, EC 4.2.1.49). Catalysed by urocanate hydratase: hutU (CEP64_12600).
3. 4-Imidazolone-5-propanoate => N-Formimino-L-glutamate. 4-Imidazolone-5-propanoate + H2O <=> N-Formimino-L-glutamate (R02288, EC 3.5.2.7). Catalysed by imidazolonepropionase: CEP64_12605.
4. N-Formimino-L-glutamate => N-Formyl-L-glutamate. Reaction R02286. No gene is listed for this step.
5. N-Formyl-L-glutamate => L-Glutamate. Reaction R00525. No gene is listed for this step.
  Alternative to steps 4-5: N-Formimino-L-glutamate => L-Glutamate. N-Formimino-L-glutamate + H2O <=> L-Glutamate + Formamide (R02285, EC 3.5.3.8). Catalysed by formiminoglutamase: hutG (CEP64_01375).

Histidine biosynthesis, PRPP => histidine (module M00026, partly present):
1. 5-Phospho-alpha-D-ribose 1-diphosphate <=> 1-(5-Phospho-D-ribosyl)-ATP. 1-(5-Phospho-D-ribosyl)-ATP + Diphosphate <=> ATP + 5-Phospho-alpha-D-ribose 1-diphosphate (R01071, EC 2.4.2.17). Catalysed by ATP phosphoribosyltransferase: CEP64_03460.
2. 1-(5-Phospho-D-ribosyl)-ATP => Phosphoribosyl-AMP. 1-(5-Phospho-D-ribosyl)-ATP + H2O <=> Phosphoribosyl-AMP + Diphosphate (R04035, EC 3.6.1.31). Catalysed by phosphoribosyl-AMP cyclohydrolase / phosphoribosyl-ATP pyrophosphohydrolase: CEP64_03425.
3. Phosphoribosyl-AMP => 5-(5-Phospho-D-ribosylaminoformimino)-1-(5-phosphoribosyl)-imidazole-4-carboxamide. Phosphoribosyl-AMP + H2O <=> 5-(5-Phospho-D-ribosylaminoformimino)-1-(5-phosphoribosyl)-imidazole-4-carboxamide (R04037, EC 3.5.4.19). Catalysed by phosphoribosyl-AMP cyclohydrolase / phosphoribosyl-ATP pyrophosphohydrolase: CEP64_03425.
4. 5-(5-Phospho-D-ribosylaminoformimino)-1-(5-phosphoribosyl)-imidazole-4-carboxamide <=> N-(5'-Phospho-D-1'-ribulosylformimino)-5-amino-1-(5''-phospho-D-ribosyl)-4-imidazolecarboxamide (R04640, EC 5.3.1.16). Catalysed by phosphoribosylformimino-5-aminoimidazole carboxamide ribotide isomerase: CEP64_03435.
5. N-(5'-Phospho-D-1'-ribulosylformimino)-5-amino-1-(5''-phospho-D-ribosyl)-4-imidazolecarboxamide => D-erythro-1-(Imidazol-4-yl)glycerol 3-phosphate. N-(5'-Phospho-D-1'-ribulosylformimino)-5-amino-1-(5''-phospho-D-ribosyl)-4-imidazolecarboxamide + L-Glutamine <=> D-erythro-1-(Imidazol-4-yl)glycerol 3-phosphate + 1-(5'-Phosphoribosyl)-5-amino-4-imidazolecarboxamide + L-Glutamate (R04558, EC 4.3.2.10). Catalysed by imidazole glycerol-phosphate synthase subunit HisF: CEP64_03430; imidazole glycerol-phosphate synthase subunit HisH: hisH (CEP64_03440).
6. D-erythro-1-(Imidazol-4-yl)glycerol 3-phosphate => 3-(Imidazol-4-yl)-2-oxopropyl phosphate. D-erythro-1-(Imidazol-4-yl)glycerol 3-phosphate <=> 3-(Imidazol-4-yl)-2-oxopropyl phosphate + H2O (R03457, EC 4.2.1.19). Catalysed by imidazoleglycerol-phosphate dehydratase: CEP64_03445.
7. 3-(Imidazol-4-yl)-2-oxopropyl phosphate <=> L-Histidinol phosphate. L-Histidinol phosphate + 2-Oxoglutarate <=> 3-(Imidazol-4-yl)-2-oxopropyl phosphate + L-Glutamate (R03243, EC 2.6.1.9). Catalysed by histidinol-phosphate aminotransferase: CEP64_03450, hisC (CEP64_09805).
8. L-Histidinol phosphate => L-Histidinol. Reaction R03013. No gene is listed for this step.
9. L-Histidinol => L-Histidinal. L-Histidinol + NAD+ <=> L-Histidinal + NADH + H+ (R03012, EC 1.1.1.23). Catalysed by histidinol dehydrogenase: hisD (CEP64_03455).
10. L-Histidinal => L-Histidine. L-Histidinal + H2O + NAD+ <=> L-Histidine + NADH + H+ (R01163, EC 1.1.1.23). Catalysed by histidinol dehydrogenase: hisD.

Further reactions:
  Imidazole-4-acetaldehyde => Imidazole-4-acetate. Imidazole-4-acetaldehyde + NAD+ + H2O <=> Imidazole-4-acetate + NADH + H+ (R04065, EC 1.2.1.3). Catalysed by aldehyde dehydrogenase (NAD+): CEP64_01055, CEP64_02765.

Modules complete in this genome:
  Histidine degradation, histidine => N-formiminoglutamate => glutamate (M00045)
